Chromatin organisation > post-translational histone modification > PRC1 bifunctional histone ubiquitination and methylation reader complex > core components > modification writer component BMI1
Arabidopsis thaliana, MapMan bin assignment (MapMan store resource 532)

Identifier: 12.3.4.1.1
Parent bin: Chromatin organisation > post-translational histone modification > PRC1 bifunctional histone ubiquitination and methylation reader complex > core components

Genes assigned to this bin (3):
- DRIP2 (DREB2A-interacting protein 2)
- AT3G23060 (RING/U-box superfamily protein)
- DRIP1 (DREB2A-interacting protein 1)
